RNA degradation - Neisseria lactamica
KEGG pathway nla03018
Organism: Neisseria lactamica (Prokaryotes > Bacteria > Betaproteobacteria > Neisseria)
Projected from a reference pathway through KEGG orthologs, so not all of it need apply to this organism.
Class: Genetic Information Processing > Folding, sorting and degradation

Genes
  NLA_5990: MutT-like protein [K08311; EC 3.6.1.-]
  rne (NLA_1560): ribonuclease E [K08300; EC 3.1.26.12]
  eno (NLA_11220): enolase [K01689; EC 4.2.1.11]
  pnp (NLA_14720): putative polyribonucleotide nucleotidyltransferase [K00962; EC 2.7.7.8]
  NLA_5240: putative ATP-dependent RNA helicase [K11927; EC 5.6.2.7]
  vacB (NLA_9980): putative ribonuclease [K12573; EC 3.1.13.1]
  NLA_11040: putative DNA helicase [K03654; EC 5.6.2.4]
  recQ (NLA_19900): ATP-dependent DNA helicase [K03654; EC 5.6.2.4]
  rho (NLA_16170): transcription termination factor [K03628]
  dnaK (NLA_16800): putative chaperone protein [K04043]
  groEL (NLA_19290): chaperonin 60kD subunit [K04077; EC 5.6.1.7]
  hfq (NLA_14840): putative regulator [K03666]
  ppk (NLA_18370): polyphosphate kinase [K00937; EC 2.7.4.1]
  NLA_19120: putative polyphosphate kinase 2 [K22468; EC 2.7.4.34]
  pcnB (NLA_13910): putative poly(A) polymerase [K00970; EC 2.7.7.19]
